MapMan bin: Redox homeostasis > controlled reactive oxygen generation > xanthine dehydrogenase
Species: Eucalyptus grandis
Database: MapMan bin assignment (PLAZA 5.0)
Identifier: 10.1.2
Parent bin: Redox homeostasis > controlled reactive oxygen generation

Genes assigned to this bin (2):
- LOC104421526 (xanthine dehydrogenase 1)
- LOC104421529 (xanthine dehydrogenase 1)
